Organism: Kalanchoe laxiflora
Source: KlaxifloraCyc enzyme list, placed on PMN pathways by enzyme name (computationally predicted pathway/genome database)

Reaction steps:
1. H2O + adenosine => D-ribofuranose + adenine (EC 3.2.2.7)
   enzyme: adenosine nucleosidase, encoded by Kalax.0268s0018, Kalax.0268s0019, Kalax.0539s0018, Kalax.0539s0019
2. adenine + 5-phospho-α-D-ribose 1-diphosphate => AMP + diphosphate (EC 2.4.2.7)
   enzyme: adenine phosphoribosyltransferase, encoded by Kalax.0519s0004, Kalax.0075s0026, Kalax.1354s0004, Kalax.0103s0055, Kalax.1184s0009, Kalax.0811s0007, Kalax.0012s0169, Kalax.1297s0009, Kalax.0195s0030, Kalax.0365s0007

Genes (14): Kalax.0268s0018, Kalax.0268s0019, Kalax.0539s0018, Kalax.0539s0019, Kalax.0519s0004, Kalax.0075s0026, Kalax.1354s0004, Kalax.0103s0055, Kalax.1184s0009, Kalax.0811s0007, Kalax.0012s0169, Kalax.1297s0009, Kalax.0195s0030, Kalax.0365s0007

The pathway described above is: adenine and adenosine salvage II

Identifier: PWY-6605
Synonyms: adenosine nucleosides salvage II
Pathway class: Adenine and Adenosine Salvage
Linked pathways: adenosine -> adenosine nucleotides degradation II
Evidence in the reference record: experimental

Summary (from the reference record of this pathway):
Adenosine nucleotides can be synthesized de novo. In that route AMP (AMP) is synthesized via inosine-5'-phosphate (IMP) and adenylo-succinate, which is converted to AMP by the action of adenylosuccinate lyase (see adenosine nucleotides de novo biosynthesis). Note that the free base adenine or the ribonucleoside adenosine are not produced via the de novo pathway. Many organisms can also recycle adenosine nucleotides by a combination of degradation and salvage pathways. The degradation pathways are responsible for the conversion of the nucleotides to the nucleoside (adenosine) and free base form (adenine), and further degradation to compounds that can be catabolized to basic building blocks (for example, see adenosine nucleotides degradation II). The pathway described here is found in both prokaryotic and eukaryotic organisms. In it the purine nucleoside is first hydrolyzed to ribose and an adenine base by nucleoside hydrolases. The bases are then converted to the mononucleotide form AMP by adenine-guanine phosphoribosyltransferase, which utilizes 5-phospho-α-D-ribose 1-diphosphate. The pathway has been described in both prokaryotes [PMID 4328693, 11027694] and green plants [PMID 861230, 12010467]. Other routes from adenosine to AMP are described in adenine and adenosine salvage I and adenine and adenosine salvage VI.
